# Methane metabolism - Tunturiibacter psychrotolerans
KEGG pathway tpsc00680
Organism: Tunturiibacter psychrotolerans (Prokaryotes > Bacteria > Acidobacteriota > Tunturiibacter)
The steps and any description are KEGG's general ones. This genome's genes are matched to them by orthology.
Only part of this genome's gene assignments is listed here.
Class: Metabolism > Energy metabolism

[Reactions]
  Glycine => L-Serine. 5,10-Methylenetetrahydrofolate + Glycine + H2O <=> Tetrahydrofolate + L-Serine (R00945, EC 2.1.2.1). Catalysed by glycine hydroxymethyltransferase: glyA (RBB77_02460).
  2-Phospho-D-glycerate <=> Phosphoenolpyruvate. 2-Phospho-D-glycerate <=> Phosphoenolpyruvate + H2O (R00658, EC 4.2.1.11). Catalysed by enolase 1/2/3: eno (RBB77_11920).
  Phosphoenolpyruvate => Oxaloacetate. Orthophosphate + Oxaloacetate <=> H2O + Phosphoenolpyruvate + CO2 (R00345, EC 4.1.1.31). Catalysed by phosphoenolpyruvate carboxylase: ppc (RBB77_04905).
  Oxaloacetate => (S)-Malate. (S)-Malate + NAD+ <=> Oxaloacetate + NADH + H+ (R00342, EC 1.1.1.37). Catalysed by malate dehydrogenase: mdh (RBB77_16780).
  Acetate <=> Acetyl phosphate. ATP + Acetate <=> ADP + Acetyl phosphate (R00315, EC 2.7.2.1). Catalysed by acetate kinase: RBB77_20810.
  Acetate <=> Acetyl-CoA. ATP + Acetate + CoA <=> AMP + Diphosphate + Acetyl-CoA (R00235, EC 6.2.1.1). Catalysed by acetyl-CoA synthetase: acs (RBB77_17325).
  (2R)-3-Sulfolactate => 3-Sulfopyruvate. (2R)-3-Sulfolactate + NAD+ <=> 3-Sulfopyruvate + NADH + H+ (R07136, EC 1.1.1.37). Catalysed by malate dehydrogenase: mdh.
  D-Fructose 1,6-bisphosphate => D-Fructose 6-phosphate. D-Fructose 1,6-bisphosphate + H2O <=> D-Fructose 6-phosphate + Orthophosphate (R00762, EC 3.1.3.11). Catalysed by fructose-1,6-bisphosphatase I: fbp (RBB77_08585).
  3-Phospho-D-glycerate => 3-Phosphonooxypyruvate. 3-Phospho-D-glycerate + NAD+ <=> 3-Phosphonooxypyruvate + NADH + H+ (R01513, EC 1.1.1.95). Catalysed by D-3-phosphoglycerate dehydrogenase / 2-oxoglutarate reductase: serA (RBB77_04790).
  L-Serine => 5,10-Methylenetetrahydromethanopterin. L-Serine + 5,6,7,8-Tetrahydromethanopterin <=> 5,10-Methylenetetrahydromethanopterin + Glycine + H2O (R09099, EC 2.1.2.1). Catalysed by glycine hydroxymethyltransferase: glyA.
  2-Phospho-D-glycerate <=> 3-Phospho-D-glycerate (R01518, EC 5.4.2.12). Catalysed by 2,3-bisphosphoglycerate-independent phosphoglycerate mutase: gpmI (RBB77_11945).
  Formate => CO2. Formate + NAD+ <=> H+ + CO2 + NADH (R00519, EC 1.17.1.9). Catalysed by formate dehydrogenase major subunit: fdhF (RBB77_22740).
  Formaldehyde => Formate. Formaldehyde + NAD+ + H2O <=> Formate + NADH + H+ (R00604, EC 1.2.1.46). Catalysed by glutathione-independent formaldehyde dehydrogenase: fdhA (RBB77_16750).
